Polyprenyl Metabolism in Wohlfahrtiimonas larvae kbl006
Subsystem of EMBL GEMs Wohlfahrtiimonas larvae kbl006, a genome-scale metabolic model of Wohlfahrtiimonas larvae kbl006. It holds 3 reactions and 2 genes.
The model file names no subsystems; reactions are grouped by the subsystem or pathway that their identifiers have in BiGG, VMH, KEGG or MetaCyc, so a group may be only a fragment of its pathway.

reaction | equation | compartment | EC | gene rule | PMID
Decaprenyl synthase | Farnesyl diphosphate + 7 Isopentenyl diphosphate -> 7 Diphosphate + All trans Decaprenyl diphosphate | cytosol | 2.5.1.91 | WP_077925178.1 | -
Undecaprenyl-diphosphate synthase | Isopentenyl diphosphate + All trans Decaprenyl diphosphate -> Diphosphate + Undecaprenyl diphosphate | cytosol | - | WP_077925178.1 | -
2C-methyl-D-erythritol 2,4 cyclodiphosphate dehydratase | 2-C-methyl-D-erythritol 2,4-cyclodiphosphate + H+ -> 1-hydroxy-2-methyl-2-(E)-butenyl 4-diphosphate + H2O | cytosol | - | WP_077926113.1 | -

Genes: WP_077925178.1, WP_077926113.1